Pathway: Taurine and hypotaurine metabolism - Tenacibaculum ovolyticum
KEGG pathway tov00430
Organism: Tenacibaculum ovolyticum (Prokaryotes > Bacteria > Bacteroidota > Tenacibaculum)
The steps and any description are KEGG's general ones. This genome's genes are matched to them by orthology.
Class: Metabolism > Metabolism of other amino acids

Phosphate acetyltransferase-acetate kinase pathway, acetyl-CoA => acetate (module M00579, complete in this genome):
Step 1: Acetyl-CoA <=> Acetyl phosphate. Acetyl-CoA + Orthophosphate <=> CoA + Acetyl phosphate (R00230, EC 2.3.1.8). Catalysed by phosphate acetyltransferase: pta (PG911_16375).
Step 2: Acetyl phosphate <=> Acetate. ATP + Acetate <=> ADP + Acetyl phosphate (R00315, EC 2.7.2.1). Catalysed by acetate kinase: PG911_16370.

Further reactions:
Taurine => 5-L-Glutamyl-taurine. (5-L-Glutamyl)-peptide + Taurine <=> Peptide + 5-L-Glutamyl-taurine (R01687, EC 2.3.2.2). Catalysed by gamma-glutamyltranspeptidase / glutathione hydrolase: ggt (PG911_11170).
L-Alanine <=> Pyruvate. L-Alanine + NAD+ + H2O <=> Pyruvate + Ammonia + NADH + H+ (R00396, EC 1.4.1.1). Catalysed by alanine dehydrogenase: PG911_09805.

Modules complete in this genome:
Phosphate acetyltransferase-acetate kinase pathway, acetyl-CoA => acetate (M00579)
